One subsystem of EMBL GEMs Inquilinus limosus, a genome-scale metabolic model of Inquilinus limosus: 3 reactions and 2 genes.
The model file names no subsystems; reactions are grouped by the subsystem or pathway that their identifiers have in BiGG, VMH, KEGG or MetaCyc, so a group may be only a fragment of its pathway.

reaction | equation | compartment | EC | gene rule | PMID
Decaprenyl synthase | Farnesyl diphosphate + 7 Isopentenyl diphosphate -> 7 Diphosphate + All trans Decaprenyl diphosphate | cytosol | 2.5.1.91 | WP_088153194.1 | -
Undecaprenyl-diphosphate synthase | Isopentenyl diphosphate + All trans Decaprenyl diphosphate -> Diphosphate + Undecaprenyl diphosphate | cytosol | - | WP_088153194.1 | -
2C-methyl-D-erythritol 2,4 cyclodiphosphate dehydratase | 2-C-methyl-D-erythritol 2,4-cyclodiphosphate + H+ -> 1-hydroxy-2-methyl-2-(E)-butenyl 4-diphosphate + H2O | cytosol | - | WP_088153089.1 | -

Subsystem: Polyprenyl Metabolism